One subsystem of EMBL GEMs Desulfobacterium autotrophicum HRM2, a genome-scale metabolic model of Desulfobacterium autotrophicum HRM2: 3 reactions and 1 gene.
The model file names no subsystems; reactions are grouped by the subsystem or pathway that their identifiers have in BiGG, VMH, KEGG or MetaCyc, so a group may be only a fragment of its pathway.

1. Dehydrogluconokinase, EC 2.7.1.13
   ATP + 2 H+ + 2-Dehydro-D-gluconate => ADP + 6-Phospho-2-dehydro-D-gluconate  (cytosol)

2. Phosphogluconate 2 dehydrogenase, EC 1.1.1.43
   NADPH + 6-Phospho-2-dehydro-D-gluconate <=> 6-Phospho-D-gluconate + 2 H+ + NADP+  (cytosol)
   Genes: WP_015903910.1

3. GADktpp, EC 1.1.99.3
   FAD [cytosol] + D-Gluconate [periplasm] <=> FADH2 [cytosol] + 2-Dehydro-D-gluconate [periplasm]

Subsystem: Glycolysis